L-arginine biosynthesis in Micromonospora robiginosa

Class: Amino-acid biosynthesis. Proteins placed by automatic annotation (unreviewed entries).

Sub-pathway: N(2)-acetyl-L-ornithine from L-glutamate
Step 1 of 4: amino-acid N-acetyltransferase (EC 2.3.1.1); glutamate N-acetyltransferase (EC 2.3.1.35). Genes: argJ (H1D33_17900, A0A7L6AZX8)
  L-glutamate + acetyl-CoA = N-acetyl-L-glutamate + CoA + H(+) [RHEA:24292]
  N(2)-acetyl-L-ornithine + L-glutamate = N-acetyl-L-glutamate + L-ornithine [RHEA:15349]
Step 2 of 4: acetylglutamate kinase (EC 2.7.2.8). Genes: argB (H1D33_17905, A0A7L6AZX6)
  N-acetyl-L-glutamate + ATP = N-acetyl-L-glutamyl 5-phosphate + ADP [RHEA:14629]
Step 3 of 4: N-acetyl-gamma-glutamyl-phosphate reductase (EC 1.2.1.38). Genes: argC (H1D33_17895, A0A7L6B004), argC (H1D33_25925, A0A7L6B405)
  N-acetyl-L-glutamate 5-semialdehyde + phosphate + NADP(+) = N-acetyl-L-glutamyl 5-phosphate + NADPH + H(+) [RHEA:21588]
Step 4 of 4: acetylornithine transaminase (EC 2.6.1.11). Genes: argD (H1D33_17910, A0A7L6B0X8)
  N(2)-acetyl-L-ornithine + 2-oxoglutarate = N-acetyl-L-glutamate 5-semialdehyde + L-glutamate [RHEA:18049]

Sub-pathway: carbamoyl phosphate from bicarbonate
Step 1 of 1: carbamoyl-phosphate synthase (glutamine-hydrolyzing) (EC 6.3.5.5). Genes: carA (H1D33_17710, A0A7L6B021)
  hydrogencarbonate + L-glutamine + 2 ATP + H2O = carbamoyl phosphate + L-glutamate + 2 ADP + phosphate + 2 H(+) [RHEA:18633]
  L-glutamine + H2O = L-glutamate + NH4(+) [RHEA:15889]
Step 1 of 1: carbamoyl-phosphate synthase (glutamine-hydrolyzing) (EC 6.3.5.5); carbamoyl-phosphate synthase (ammonia) (EC 6.3.4.16). Genes: carB (H1D33_17715, A0A7L6B0D2)
  hydrogencarbonate + L-glutamine + 2 ATP + H2O = carbamoyl phosphate + L-glutamate + 2 ADP + phosphate + 2 H(+) [RHEA:18633]
  hydrogencarbonate + NH4(+) + 2 ATP = carbamoyl phosphate + 2 ADP + phosphate + 2 H(+) [RHEA:18029]

Sub-pathway: L-arginine from L-ornithine and carbamoyl phosphate
Step 2 of 3: argininosuccinate synthase (EC 6.3.4.5). Genes: argG (H1D33_17925, A0A7L6AZZ2), argG (H1D33_26700, A0A7L6B4C7)
  L-citrulline + L-aspartate + ATP = 2-(N(omega)-L-arginino)succinate + AMP + diphosphate + H(+) [RHEA:10932]
Step 3 of 3: argininosuccinate lyase (EC 4.3.2.1). Genes: argH (H1D33_17930, A0A7L6BEM6)
  2-(N(omega)-L-arginino)succinate = fumarate + L-arginine [RHEA:24020]

Not placed at a step:
Other members. Genes: argR (H1D33_17920, A0A7L6AZZ4), H1D33_23940 (A0A7L6B309)
